Benzoate degradation - Rhodoferax sediminis CHu59-6-5
KEGG pathway rhf00362
Organism: Rhodoferax sediminis CHu59-6-5 (Prokaryotes > Bacteria > Betaproteobacteria > Rhodoferax)
Genes are placed on KEGG's reference pathway by orthology. The organism may not use every step.
Class: Metabolism > Xenobiotics biodegradation and metabolism

[Reactions]
* Cyclohexane-1-carboxylate => trans-4-Hydroxycyclohexanecarboxylate. Cyclohexane-1-carboxylate + 2 Reduced ferredoxin + Oxygen + 2 H+ <=> trans-4-Hydroxycyclohexanecarboxylate + 2 Oxidized ferredoxin + H2O (R13327, EC 1.14.15.40). Catalysed by ferredoxin, 2Fe-2S: fdx (EUB48_11730).
* 2-Hydroxymuconate <=> gamma-Oxalocrotonate (R03966, EC 5.3.2.6). Catalysed by 4-oxalocrotonate tautomerase: EUB48_01220, EUB48_15840, EUB48_16420.
* Benzene-1,2,4-triol => 3-Hydroxy-cis,cis-muconate. Benzene-1,2,4-triol + Oxygen <=> 3-Hydroxy-cis,cis-muconate (R04061, EC 1.13.11.37). Catalysed by hydroxyquinol 1,2-dioxygenase: EUB48_01185.
* 2-Maleylacetate => 3-Oxoadipate. 3-Oxoadipate + NAD+ <=> 2-Maleylacetate + NADH + H+ (R02988, EC 1.3.1.32). Catalysed by maleylacetate reductase: EUB48_01180.
* 3-Oxoadipyl-CoA => Succinyl-CoA + Acetyl-CoA. Succinyl-CoA + Acetyl-CoA <=> CoA + 3-Oxoadipyl-CoA (R00829, EC 2.3.1.16, 2.3.1.174). Catalysed by acetyl-CoA acyltransferase: EUB48_10475, EUB48_18740; 3-oxoadipyl-CoA thiolase: pcaF (EUB48_16385), pcaF (EUB48_17900).
* 2-Maleylacetate => 3-Oxoadipate. 3-Oxoadipate + NADP+ <=> 2-Maleylacetate + NADPH + H+ (R02989, EC 1.3.1.32). Catalysed by maleylacetate reductase: EUB48_01180.
* 2-Carboxy-2,5-dihydro-5-oxofuran-2-acetate <=> 2-Oxo-2,3-dihydrofuran-5-acetate. 2-Carboxy-2,5-dihydro-5-oxofuran-2-acetate <=> 2-Oxo-2,3-dihydrofuran-5-acetate + CO2 (R03470, EC 4.1.1.44). Catalysed by 4-carboxymuconolactone decarboxylase: EUB48_15820, EUB48_16060, EUB48_16310, EUB48_16435.
* 3,4-Dihydroxybenzoate => 4-Carboxy-2-hydroxymuconate semialdehyde. 3,4-Dihydroxybenzoate + Oxygen <=> 4-Carboxy-2-hydroxymuconate semialdehyde (R01632, EC 1.13.11.8). Catalysed by protocatechuate 4,5-dioxygenase, alpha chain: EUB48_07540, ligA (EUB48_12930); protocatechuate 4,5-dioxygenase, beta chain: EUB48_07545, EUB48_12925.
* Parapyruvate => Pyruvate. Parapyruvate <=> 2 Pyruvate (R00008, EC 4.1.3.17). Catalysed by 4-hydroxy-4-methyl-2-oxoglutarate aldolase: ligK (EUB48_12940).
* 4-Hydroxybenzoate <=> 3,4-Dihydroxybenzoate. 4-Hydroxybenzoate + Oxygen + NADPH + H+ <=> 3,4-Dihydroxybenzoate + NADP+ + H2O (R01298, EC 1.14.13.2). Catalysed by p-hydroxybenzoate 3-monooxygenase: EUB48_07550, pobA (EUB48_11140).
* 4-Hydroxybenzoyl-CoA => 4-Hydroxybenzoate. 4-Hydroxybenzoyl-CoA + H2O <=> 4-Hydroxybenzoate + CoA (R01301, EC 3.1.2.23). Catalysed by 4-hydroxybenzoyl-CoA thioesterase: EUB48_13075.
* Benzoyl-CoA => 2,3-Epoxy-2,3-dihydrobenzoyl-CoA. Benzoyl-CoA + NADPH + H+ + Oxygen <=> 2,3-Epoxy-2,3-dihydrobenzoyl-CoA + NADP+ + H2O (R09555, EC 1.14.13.208). Catalysed by benzoyl-CoA 2,3-epoxidase subunit A: boxA (EUB48_04955); benzoyl-CoA 2,3-epoxidase subunit B: boxB (EUB48_04950).
* 2,3-Epoxy-2,3-dihydrobenzoyl-CoA => 3,4-Didehydroadipyl-CoA semialdehyde. 2,3-Epoxy-2,3-dihydrobenzoyl-CoA + 2 H2O <=> 3,4-Didehydroadipyl-CoA semialdehyde + Formate (R09556, EC 4.1.2.44). Catalysed by benzoyl-CoA-dihydrodiol lyase: EUB48_04945.
* 3,4-Didehydroadipyl-CoA semialdehyde => 3,4-Didehydroadipyl-CoA. 3,4-Didehydroadipyl-CoA semialdehyde + NADP+ + H2O <=> 3,4-Didehydroadipyl-CoA + NADPH + H+ (R09554, EC 1.2.1.77). Catalysed by 3,4-dehydroadipyl-CoA semialdehyde dehydrogenase: EUB48_04935.
* Pimeloyl-CoA => 6-Carboxyhex-2-enoyl-CoA. Pimeloyl-CoA + NAD+ <=> 6-Carboxyhex-2-enoyl-CoA + NADH + H+ (R05311, EC 1.3.1.62). Catalysed by pimeloyl-CoA dehydrogenase small subunit: EUB48_05590.
* 3-Hydroxypimeloyl-CoA => 3-Oxopimeloyl-CoA. 3-Hydroxypimeloyl-CoA + NAD+ <=> 3-Oxopimeloyl-CoA + NADH + H+ (R05305, EC 1.1.1.35). Catalysed by 3-hydroxyacyl-CoA dehydrogenase / enoyl-CoA hydratase / 3-hydroxybutyryl-CoA epimerase: EUB48_11275; 3-hydroxyacyl-CoA dehydrogenase: EUB48_10480, EUB48_18745.
* 3-Oxopimeloyl-CoA => Glutaryl-CoA. 3-Oxopimeloyl-CoA + CoA <=> Glutaryl-CoA + Acetyl-CoA (R05586, EC 2.3.1.16). Catalysed by acetyl-CoA acyltransferase: EUB48_10475, EUB48_18740.
* Glutaryl-CoA => Crotonoyl-CoA. Glutaryl-CoA + Electron-transferring flavoprotein <=> Crotonoyl-CoA + Reduced electron-transferring flavoprotein + CO2 (R02488, EC 1.3.8.6). Catalysed by glutaryl-CoA dehydrogenase: EUB48_14800.
* Crotonoyl-CoA => (S)-3-Hydroxybutanoyl-CoA. (S)-3-Hydroxybutanoyl-CoA <=> Crotonoyl-CoA + H2O (R03026, EC 4.2.1.17). Catalysed by enoyl-CoA hydratase: EUB48_18165; 3-hydroxyacyl-CoA dehydrogenase / enoyl-CoA hydratase / 3-hydroxybutyryl-CoA epimerase: EUB48_11275.
* (S)-3-Hydroxybutanoyl-CoA => Acetoacetyl-CoA. (S)-3-Hydroxybutanoyl-CoA + NADP+ <=> Acetoacetyl-CoA + NADPH + H+ (R01976, EC 1.1.1.157). Catalysed by 3-hydroxybutyryl-CoA dehydrogenase: EUB48_08090, EUB48_11040, EUB48_15730, EUB48_15735, EUB48_16380, EUB48_19175.
* Acetoacetyl-CoA => Acetyl-CoA. 2 Acetyl-CoA <=> CoA + Acetoacetyl-CoA (R00238, EC 2.3.1.16, 2.3.1.9). Catalysed by acetyl-CoA C-acetyltransferase: EUB48_10475, EUB48_02015, EUB48_06915, EUB48_11270, EUB48_11935; acetyl-CoA acyltransferase: EUB48_10475, EUB48_18740.
* Benzoate => Benzoyl-CoA. ATP + Benzoate + CoA <=> AMP + Diphosphate + Benzoyl-CoA (R01422, EC 6.2.1.25). Catalysed by benzoate-CoA ligase: EUB48_04930.
* 3-Hydroxybenzoate => 2,5-Dihydroxybenzoate. 3-Hydroxybenzoate + Oxygen + NADH + H+ <=> 2,5-Dihydroxybenzoate + NAD+ + H2O (R02589, EC 1.14.13.24). Catalysed by 3-hydroxybenzoate 6-monooxygenase: EUB48_11995.
* 2-Hydroxy-2-hydropyrone-4,6-dicarboxylate => 2-Pyrone-4,6-dicarboxylate. 2-Hydroxy-2-hydropyrone-4,6-dicarboxylate + NAD+ <=> 2-Pyrone-4,6-dicarboxylate + NADH + H+ (R04278, EC 1.1.1.312). Catalysed by 2-hydroxy-4-carboxymuconate semialdehyde hemiacetal dehydrogenase: EUB48_12920.
* 2-Pyrone-4,6-dicarboxylate => (1E)-4-Oxobut-1-ene-1,2,4-tricarboxylate. 2-Pyrone-4,6-dicarboxylate + H2O <=> (1E)-4-Oxobut-1-ene-1,2,4-tricarboxylate (R04277, EC 3.1.1.57). Catalysed by 2-pyrone-4,6-dicarboxylate lactonase: EUB48_12935.
* (1E)-4-Oxobut-1-ene-1,2,4-tricarboxylate => 4-Carboxy-4-hydroxy-2-oxoadipate. 4-Carboxy-4-hydroxy-2-oxoadipate <=> (1E)-4-Oxobut-1-ene-1,2,4-tricarboxylate + H2O (R04478, EC 4.2.1.83). Catalysed by 4-oxalmesaconate hydratase: EUB48_12945.
* 4-Carboxy-4-hydroxy-2-oxoadipate <=> Oxaloacetate + Pyruvate (R00350, EC 4.1.3.17). Catalysed by 4-hydroxy-4-methyl-2-oxoglutarate aldolase: ligK.
* 2-Hydroxy-2-hydropyrone-4,6-dicarboxylate => 2-Pyrone-4,6-dicarboxylate. 2-Hydroxy-2-hydropyrone-4,6-dicarboxylate + NADP+ <=> 2-Pyrone-4,6-dicarboxylate + NADPH + H+ (R04279, EC 1.1.1.312). Catalysed by 2-hydroxy-4-carboxymuconate semialdehyde hemiacetal dehydrogenase: EUB48_12920.

[Other genes on the map]
* EUB48_17910: 3-oxoacid CoA-transferase subunit
* EUB48_17905: 3-oxoacid CoA-transferase subunit
